Hexuronide and Hexuronate Degradation (PW449851)

Organism: Escherichia coli (strain SE11)
Category: Metabolic
Propagated by homology from PW000834

Summary
Beta-D-glucuronosides, D-glucuronate and D-fructuronate can be used as a source of carbon for E.coli. They are imported into E.coli's periplasmic space by membrane-associated protein (UidC/gusC), and are further imported into cytoplasm by hydrogen symporter. Beta-glucuronides undergoes hydrolysis by beta-D-glucuronidase to form D-glucuronate. D-glucuronate is isomerized by D-glucuronate isomerase to form D-fructuronate. D-fructuronate is further reduced to D-mannonate by D-mannonate oxidoreductase. D-mannonate dehydratase dehydrated to yield 2-dehydro-3-deoxy-D-gluconate. At this point, a common enzyme, 2-keto-3-deoxygluconokinase, phosphorylates 2-dehydro-3-deoxy-D-gluconate to yield 2-dehydro-3-deoxy-D-gluconate-6-phosphate. This product is then process by KHG/KDPG aldolase which in turn produces D-Glyceraldehyde 3-phosphate and Pyruvic Acid which then go into their respective sub pathways: glycolysis and pyruvate dehydrogenase. The pathway can also start from 3 other points: a hydrogen ion symporter (gluconate/fructuronate transporter GntP) of D-fructuronate, a hydrogen ion symporter (Hexuronate transporter) of aldehydo-D-galacturonate that spontaneously turns into D-tagaturonate. This compound can also be obtained by the reaction of aldehydo-L-galactonate with a NAD dependent l-galactonate oxidoreductase resulting in the release of NADH, hydrogen ion. Tagaturonate then undergoes an NADH-dependent reduction to D-altronate through an altronate oxidoreductase. D-altronate undergoes dehydration to yield 2-dehydro-3-deoxy-D-gluconate, the third and last point where the reaction can start from a hydrogen symporter of a 2-dehydro-3-deoy-D-gluconate.

Reactions among these elements
1. D-glucopyranuronate => aldehydo-D-glucuronate
2. D-tagaturonate + NADH + Hydrogen Ion => NAD + D-Altronate; catalyst: altronate oxidoreductase

Proteins
Transport protein; Altronate oxidoreductase; Galactarate dehydratase; Oxidoreductase; Kinase; KHG/KDPG aldolase; Beta-galactosidase; Pyruvate dehydrogenase

Genes in the diagram
ECSE_4160, ECSE_1001, ECSE_4255, ECSE_2426, ECSE_3977, ECSE_3682, ECSE_2120, uxaB, garD, ECSE_1638, ECSE_1943, ECSE_2025, ECSE_1701, lacZ

Compounds and other labels in the diagram
2-Keto-3-deoxy-6-phosphogluconic acid; 2-Keto-3-deoxy-D-gluconic acid; Adenosine diphosphate; Adenosine triphosphate; aldehydo-D-galacturonate; aldehydo-D-glucuronate; aldehydo-L-galactonate; Benzyl alcohol; Bilirubin diglucuronide; D-Altronate; D-fructuronate; D-glucopyranuronate; D-Glyceraldehyde 3-phosphate; D-mannonate; D-tagaturonate; Hydrogen Ion; NAD; NADH; Protein; Pyruvic acid; Water; Zinc (II) ion